Pathway: Tyrosine metabolism - Streptomyces halobius
KEGG pathway shau00350
Organism: Streptomyces halobius (Prokaryotes > Bacteria > Actinomycetota > Streptomyces)
The steps and any description are KEGG's general ones. This genome's genes are matched to them by orthology.
Only part of this genome's gene assignments is listed here.
Class: Metabolism > Amino acid metabolism

Tyrosine degradation, tyrosine => homogentisate (module M00044, partly present)
1. L-Tyrosine <=> 3-(4-Hydroxyphenyl)pyruvate. L-Tyrosine + 2-Oxoglutarate <=> 3-(4-Hydroxyphenyl)pyruvate + L-Glutamate (R00734, EC 2.6.1.1, 2.6.1.9). Catalysed by aspartate aminotransferase: K9S39_25000, K9S39_40490; aspartate aminotransferase: K9S39_38045; histidinol-phosphate aminotransferase: hisC (K9S39_22340), K9S39_32820, cobC (K9S39_33625).
2. 3-(4-Hydroxyphenyl)pyruvate => Homogentisate. 3-(4-Hydroxyphenyl)pyruvate + Oxygen <=> Homogentisate + CO2 (R02521, EC 1.13.11.27). Catalysed by 4-hydroxyphenylpyruvate dioxygenase: hppD (K9S39_28005).
3. Homogentisate => 4-Maleylacetoacetate. Homogentisate + Oxygen <=> 4-Maleylacetoacetate (R02519, EC 1.13.11.5). Catalysed by homogentisate 1,2-dioxygenase: hmgA (K9S39_34485).
4. 4-Maleylacetoacetate => 4-Fumarylacetoacetate. Reaction R03181.
5. 4-Fumarylacetoacetate => Acetoacetate + Fumarate. Acetoacetate + Fumarate <=> 4-Fumarylacetoacetate + H2O (R01364, EC 3.7.1.2). Catalysed by fumarylacetoacetase: fahA (K9S39_24810).

Further reactions
  5-Carboxymethyl-2-hydroxymuconate <=> 5-Carboxy-2-oxohept-3-enedioate (R04379, EC 5.3.3.10). Catalysed by 5-carboxymethyl-2-hydroxymuconate isomerase: K9S39_10825.
  3,4-Dihydroxy-L-phenylalanine => Dopamine. 3,4-Dihydroxy-L-phenylalanine <=> Dopamine + CO2 (R02080, EC 4.1.1.28). Catalysed by aromatic-L-amino-acid/L-tryptophan decarboxylase: K9S39_39685.
  L-Tyrosine => Tyramine. L-Tyrosine <=> Tyramine + CO2 (R00736, EC 4.1.1.28). Catalysed by aromatic-L-amino-acid/L-tryptophan decarboxylase: K9S39_39685.
  Succinate semialdehyde => Succinate. Succinate semialdehyde + NAD+ + H2O <=> Succinate + NADH + H+ (R00713, EC 1.2.1.16). Catalysed by succinate-semialdehyde dehydrogenase / glutarate-semialdehyde dehydrogenase: K9S39_07550, K9S39_18290.
  Succinate semialdehyde => Succinate. Succinate semialdehyde + NADP+ + H2O <=> Succinate + NADPH + H+ (R00714, EC 1.2.1.16, 1.2.1.79). Catalysed by succinate-semialdehyde dehydrogenase / glutarate-semialdehyde dehydrogenase: K9S39_07550, K9S39_18290.
  3,4-Dihydroxyphenylethyleneglycol <=> 3,4-Dihydroxymandelaldehyde. 3,4-Dihydroxyphenylethyleneglycol + NAD+ <=> 3,4-Dihydroxymandelaldehyde + NADH + H+ (R04880, EC 1.1.1.1). Catalysed by S-(hydroxymethyl)glutathione dehydrogenase / alcohol dehydrogenase: K9S39_31490, K9S39_34505; alcohol dehydrogenase, propanol-preferring: K9S39_01880.
